Organism: Dyadobacter luticola. Proteins placed by automatic annotation (unreviewed entries).

Sub-pathway: L-glutamate from L-proline
Step 2 of 2: L-glutamate gamma-semialdehyde dehydrogenase (EC 1.2.1.88). Genes: pruA (FEN17_27040, A0A5R9KMG9)
  L-glutamate 5-semialdehyde + NAD(+) + H2O = L-glutamate + NADH + 2 H(+) [RHEA:30235]

Pathway: L-proline degradation into L-glutamate (amino-acid degradation) in Dyadobacter luticola.
